One subsystem of AGORA2 Clostridium stercorarium subsp stercorarium DSM 8532, a genome-scale metabolic model of Clostridium stercorarium subsp stercorarium DSM 8532, version 2.01: 37 reactions and 16 genes.

1. CDP-glycerol polyglycerophosphate glycerophosphotransferase
   N-Acetyl-beta-D-mannosaminyl-1,4-N-acetyl-D- glucosaminyldiphosphoundecaprenol + 45 CDPglycerol ⇌ 45 CMP + 45 H+ + Prenol-45n teichoic acid  (cytosol)
   Genes: unknown gene and CLST_RS00705

2. D-alanine-polyphosphoribitol ligase
   45 D-alanine + 45 ATP + Prenol-45n teichoic acid → 45 AMP + 45 H2O + 45 Diphosphate + Prenol-45n teichoic acid-alanine substituted  (cytosol)

3. Teichoic acid D-alanine substituted export
   Peptidoglycan polymer (n-1 subunits) + Prenol-45n teichoic acid-alanine substituted ⇌ glycerol teichoic acid (n=45), linked, D-ala substituted + Undecaprenyl phosphate  (cytosol)

4. UDP-N-acetylglucosamine:undecaprenylphosphate N-acetylglucosamine -1-phosphate transferase, EC 2.7.8.33
   UDP-N-acetyl-alpha-D-glucosamine(2-) + Undecaprenyl phosphate → UMP + Undecaprenyl diphospho N-acetyl-glucosamine  (cytosol)

5. Minor teichoic acid synthesis (n=30)
   H2O + 30 UDP-N-acetyl-D-galactosamine(2-) + 30 UDPglucose ⇌ minor teichoic acid (acetylgalactosamine glucose phosphate, n=30) + 30 UDP + 30 UMP  (cytosol)

6. phospho-N-acetylmuramoyl-pentapeptide-transferase (gamma-glutamate), EC 2.7.8.13
   UDP-N-acetylmuramoyl-L-alanyl-gamma-D-glutamyl-L-lysyl-D-alanyl-D-alanine + Undecaprenyl phosphate → Undecaprenyl-diphospho-N-acetylmuramoyl-L-alanyl-gamma-D-glutamyl-L-lysyl-D-alanyl-D-alanine + UMP  (cytosol)
   Genes: CLST_RS10185

7. UDP-N-acetylglucosamine-N-acetylmuramyl-(pentapeptide)pyrophosphoryl-undecaprenol N-acetylglucosamine transferase, EC 2.4.1.227
   Undecaprenyl-diphospho-N-acetylmuramoyl-L-alanyl-gamma-D-glutamyl-L-lysyl-D-alanyl-D-alanine + UDP-N-acetyl-alpha-D-glucosamine(2-) → H+ + Undecaprenyl-diphospho-N-acetylmuramoyl-(N-acetylglucosamine)-L-alanyl-gamma-D-glutamyl-L-lysyl-D-alanyl-D-alanine + UDP  (cytosol)
   Genes: CLST_RS03785

8. glutamine synthetase (uaaGgla), EC 6.3.1.2
   ATP + Ammonium + Undecaprenyl-diphospho-N-acetylmuramoyl-(N-acetylglucosamine)-L-alanyl-gamma-D-glutamyl-L-lysyl-D-alanyl-D-alanine → ADP + H+ + phosphate + Undecaprenyl-diphospho-N-acetylmuramoyl-(N-acetylglucosamine)-L-alanyl-D-isoglutaminyl-L-lysyl-D-alanyl-D-alanine  (cytosol)
   Genes: CLST_RS08360

9. phospho-N-acetylmuramoyl-pentapeptide-transferase (meso-2,6-diaminopimelate), EC 2.7.8.13
   Undecaprenyl phosphate + UDP-N-acetylmuramoyl-L-alanyl-D-glutamyl-meso-2,6-diaminopimeloyl-D-alanyl-D-alanine → Undecaprenyl-diphospho-N-acetylmuramoyl-L-alanyl-D-glutamyl-meso-2,6-diaminopimeloyl-D-alanyl-D-alanine + UMP  (cytosol)
   Genes: CLST_RS10185

10. UDP-N-acetylglucosamine-N-acetylmuramyl-(pentapeptide)pyrophosphoryl-undecaprenol N-acetylglucosamine transferase, EC 2.4.1.227
   UDP-N-acetyl-alpha-D-glucosamine(2-) + Undecaprenyl-diphospho-N-acetylmuramoyl-L-alanyl-D-glutamyl-meso-2,6-diaminopimeloyl-D-alanyl-D-alanine → H+ + Undecaprenyl-diphospho-N-acetylmuramoyl-(N-acetylglucosamine)-L-ala-D-glu-meso-2,6-diaminopimeloyl-D-ala-D-ala + UDP  (cytosol)
   Genes: CLST_RS03785

11. glutamine synthetase (uaagmda), EC 6.3.1.2
   ATP + Ammonium + Undecaprenyl-diphospho-N-acetylmuramoyl-(N-acetylglucosamine)-L-ala-D-glu-meso-2,6-diaminopimeloyl-D-ala-D-ala → ADP + H+ + phosphate + Undecaprenyl-diphospho-N-acetylmuramoyl-(N-acetylglucosamine)-L-alanyl-D-glutaminyl-meso-2,6-diaminopimeloyl-D-alanyl-D-alanine  (cytosol)
   Genes: CLST_RS08360

12. Peptidoglycan subunit synthesis
   Peptidoglycan polymer (n-1 subunits) + H+ + Undecaprenyl-diphospho-N-acetylmuramoyl-(N-acetylglucosamine)-L-ala-D-glu-meso-2,6-diaminopimeloyl-D-ala-D-ala → Peptidoglycan polymer (n subunits) + CO2 + Undecaprenyl diphosphate  (cytosol)
   Genes: CLST_RS09855

13. undecaprenyl-diphosphatase, EC 3.6.1.27
   H2O + Undecaprenyl diphosphate → H+ + phosphate + Undecaprenyl phosphate  (cytosol)
   Genes: CLST_RS11215

14. Teichoic acid glucose substituted export
   Peptidoglycan polymer (n-1 subunits) + Prenol-45n teichoic acid-glucose substituted ⇌ glycerol teichoic acid (n=45), linked, glucose substituted + Undecaprenyl phosphate  (cytosol)

15. Teichoic acid unsubstituted export
   Peptidoglycan polymer (n-1 subunits) + Prenol-45n teichoic acid ⇌ glycerol teichoic acid (n=45), linked, unsubstituted + Undecaprenyl phosphate  (cytosol)

16. Polyglycerol-phosphate alpha-glucosyltransferase
   Prenol-45n teichoic acid + 45 UDPglucose ⇌ 45 H+ + Prenol-45n teichoic acid-glucose substituted + 45 UDP  (cytosol)

17. glucosamine-1-phosphate N-acetyltransferase, EC 2.3.1.157
   Acetyl-CoA + D-Glucosamine 1-phosphate → N-Acetyl-D-glucosamine 1-phosphate + CoA + H+  (cytosol)
   Genes: CLST_RS11680 and CLST_RS11680

18. glutamine synthetase (uaaAgld), EC 6.3.1.2
   ATP + Ammonium + Undecaprenyl-diphospho-N-acetylmuramoyl-(N-acetylglucosamine)-L-alanyl-D-glutamyl-L-lysyl-D-alanyl-D-alanine → ADP + H+ + phosphate + Undecaprenyl-diphospho-N-acetylmuramoyl-(N-acetylglucosamine)-L-alanyl-D-glutaminyl-L-lysyl-D-alanyl-D-alanine  (cytosol)
   Genes: CLST_RS08360

19. Hexadecanoyl(palmitoyl)-glycerol-3-phosphate O-acyltransferase
   Glycerol 3-phosphate + fa6coa,Iso-C16:0 CoA Isohexadecanoyl-CoA ⇌ 1-hexadecanoyl-sn-glycerol 3-phosphate + CoA  (cytosol)
   Genes: (CLST_RS05425 or CLST_RS07940) and CLST_RS09355

20. phosphoglucosamine mutase, EC 5.4.2.10
   D-Glucosamine 1-phosphate ⇌ D-Glucosamine 6-phosphate  (cytosol)
   Genes: CLST_RS05230

21. Stearoyl-glycerol-3-phosphate O-acyltransferase
   Glycerol 3-phosphate + Stearoyl-CoA (n-C18:0CoA) → 1-octadecanoyl-sn-glycerol 3-phosphate + CoA  (cytosol)
   Genes: (CLST_RS07940 or CLST_RS05425) and CLST_RS09355

22. Tetradecanoyl-CoA(myristoyl)-glycerol-3-phosphate O-acyltransferase
   Glycerol 3-phosphate + Tetradecanoyl-CoA (n-C14:0CoA) ⇌ 1-tetradecanoyl-sn-glycerol 3-phosphate + CoA  (cytosol)
   Genes: CLST_RS09355 and (CLST_RS05425 or CLST_RS07940)

23. myristoyl-lipoteichoic acid synthesis (n=24), linked, unsubstituted, EC 2.7.8.12
   24 CDPglycerol + Diglucosyl-1,2 dimyristoylglycerol ⇌ 24 CMP + 24 H+ + Myristoyllipoteichoic acid (n=24), linked, unsubstituted  (cytosol)
   Genes: CLST_RS00705

24. palmitoyl-lipoteichoic acid synthesis (n=24), linked, unsubstituted, EC 2.7.8.12
   24 CDPglycerol + Diglucosyl-1,2 dipalmitoylglycerol ⇌ 24 CMP + 24 H+ + Palmitoyllipoteichoic acid (n=24), linked, unsubstituted  (cytosol)
   Genes: CLST_RS00705

25. stearoyl-lipoteichoic acid synthesis (n=24), linked, unsubstituted, EC 2.7.8.12
   24 CDPglycerol + Diglucosyl-1,2 distearoylglycerol ⇌ 24 CMP + 24 H+ + Stearoyllipoteichoic acid (n=24), linked, unsubstituted  (cytosol)
   Genes: CLST_RS00705

26. anteisopentadecanoyl-lipoteichoic acid synthesis (n=24), linked, unsubstituted, EC 2.7.8.12
   24 CDPglycerol + Diglucosyl-1,2 dianteisopentadecanoylglycerol ⇌ Anteisopentadecanoyllipoteichoic acid (n=24), linked, unsubstituted + 24 CMP + 24 H+  (cytosol)
   Genes: CLST_RS00705

27. anteisoheptadecanoyl-lipoteichoic acid synthesis (n=24), linked, unsubstituted, EC 2.7.8.12
   24 CDPglycerol + Diglucosyl-1,2 dianteisoheptadecanoylglycerol ⇌ Anteisoheptadecanoyllipoteichoic acid (n=24), linked, unsubstituted + 24 CMP + 24 H+  (cytosol)
   Genes: CLST_RS00705

28. isotetradecanoyl-lipoteichoic acid synthesis (n=24), linked, unsubstituted, EC 2.7.8.12
   24 CDPglycerol + Diglucosyl-1,2 diisotetradecanoylglycerol ⇌ 24 CMP + 24 H+ + Isotetradecanoyllipoteichoic acid (n=24), linked, unsubstituted  (cytosol)
   Genes: CLST_RS00705

29. isopentadecanoyl-lipoteichoic acid synthesis (n=24), linked, unsubstituted, EC 2.7.8.12
   24 CDPglycerol + Diglucosyl-1,2 diisopentadecanoylglycerol ⇌ 24 CMP + 24 H+ + Isopentadecanoyllipoteichoic acid (n=24), linked, unsubstituted  (cytosol)
   Genes: CLST_RS00705

30. isohexadecanoyl-lipoteichoic acid synthesis (n=24), linked, unsubstituted, EC 2.7.8.12
   24 CDPglycerol + Diglucosyl-1,2 diisohexadecanoylglycerol ⇌ 24 CMP + 24 H+ + Isohexadecanoyllipoteichoic acid (n=24), linked, unsubstituted  (cytosol)
   Genes: CLST_RS00705

31. isoheptadecanoyl-lipoteichoic acid synthesis (n=24), linked, unsubstituted, EC 2.7.8.12
   24 CDPglycerol + Diglucosyl-1,2 diisoheptadecanoylglycerol ⇌ 24 CMP + 24 H+ + Isoheptadecanoyllipoteichoic acid (n=24), linked, unsubstituted  (cytosol)
   Genes: CLST_RS00705

32. UDP-N-acetylenolpyruvoylglucosamine reductase, EC 1.1.1.158
   H+ + NADPH + UDP-N-acetyl-3-O-(1-carboxyvinyl)-D-glucosamine → NADP+ + UDP-N-acetylmuramate  (cytosol)
   Genes: CLST_RS06695

33. UDP-N-acetylmuramoyl-L-alanine synthetase, EC 6.3.2.8
   L-alanine + ATP + UDP-N-acetylmuramate → ADP + H+ + phosphate + UDP-N-acetylmuramoyl-L-alanine  (cytosol)
   Genes: CLST_RS11690

34. UDP-N-acetylmuramoyl-L-alanyl-D-glutamate synthetase, EC 6.3.2.9
   ATP + D-Glutamate + UDP-N-acetylmuramoyl-L-alanine → ADP + H+ + phosphate + UDP-N-acetylmuramoyl-L-alanyl-D-glutamate  (cytosol)
   Genes: CLST_RS07100

35. UDP-N-acetylmuramoyl-L-alanyl-D-glutamyl-meso-2,6-diaminopimelate synthetase, EC 6.3.2.13
   meso-2,6-Diaminoheptanedioate + ATP + UDP-N-acetylmuramoyl-L-alanyl-D-glutamate → ADP + H+ + phosphate + UDP-N-acetylmuramoyl-L-alanyl-D-gamma-glutamyl-meso-2,6-diaminopimelate  (cytosol)
   Genes: CLST_RS10195

36. UDP-N-acetylmuramoyl-L-alanyl-D-glutamyl-meso-2,6-diaminopimeloyl-D-alanyl-D-alanine synthetase, EC 6.3.2.15
   D-Alanyl-D-alanine + ATP + UDP-N-acetylmuramoyl-L-alanyl-D-gamma-glutamyl-meso-2,6-diaminopimelate → ADP + H+ + phosphate + UDP-N-acetylmuramoyl-L-alanyl-D-glutamyl-meso-2,6-diaminopimeloyl-D-alanyl-D-alanine  (cytosol)

37. Undecaprenyl diphosphate synthase, EC 2.5.1.31
   Farnesyl diphosphate + 8 Isopentenyl diphosphate → 8 Diphosphate + Undecaprenyl diphosphate  (cytosol)
   Genes: CLST_RS06780

Subsystem: Cell wall biosynthesis